Butanoate metabolism - Pseudomonas wadenswilerensis B21-022
KEGG pathway pwd00650
Organism: Pseudomonas wadenswilerensis B21-022
Projected from a reference pathway through KEGG orthologs, so not all of it need apply to this organism.
Only part of this genome's gene assignments is listed here.
Class: Metabolism > Carbohydrate metabolism

[Reactions]
- Acetoacetate <=> (R)-3-Hydroxybutanoate. (R)-3-Hydroxybutanoate + NAD+ <=> Acetoacetate + NADH + H+ (R01361, EC 1.1.1.30). Catalysed by 3-hydroxybutyrate dehydrogenase: hbdH (LOY45_13835).
- Pyruvate => (S)-2-Acetolactate. (S)-2-Acetolactate + CO2 <=> 2 Pyruvate (R00226, EC 2.2.1.6). Catalysed by acetolactate synthase I/III small subunit: ilvN (LOY45_22715).
